Photosynthesis > photophosphorylation > ATP synthase complex
Oryza sativa Japonica Group, MapMan bin assignment (MapMan store resource 541)

Identifier: 1.1.9
Parent bin: Photosynthesis > photophosphorylation
Child terms with annotated genes: Photosynthesis > photophosphorylation > ATP synthase complex > membrane CF0 subcomplex (11); Photosynthesis > photophosphorylation > ATP synthase complex > peripheral CF1 subcomplex (15); Photosynthesis > photophosphorylation > ATP synthase complex > assembly (3)

Photosynthesis > photophosphorylation > ATP synthase complex > membrane CF0 subcomplex (11):
p0c2y7|atpi_orysj LOC_Os10g38272 LOC_Os10g21236 p0c2z0|atpf_orysj LOC_Os10g38276 LOC_Os10g21238 LOC4332431 p0c301|atph_orysj LOC_Os10g21230 LOC_Os10g38274 LOC_Os04g16748

Photosynthesis > photophosphorylation > ATP synthase complex > peripheral CF1 subcomplex (15):
- LOC9270776 (ATP synthase delta chain, chloroplastic)
- LOC_Os06g02980
- LOC_Os06g39756
- LOC_Os12g19430
- LOC_Os10g21240
- p12085|atpb_orysj
- LOC_Os01g58000
- LOC_Os06g39740
- LOC_Os10g21266
- LOC_Os04g16740
- p0c2z6|atpa_orysj
- LOC4343366 (ATP synthase subunit gamma, chloroplastic)
- p0c2z3|atpe_orysj
- LOC_Os10g21264
- LOC_Os03g55874

Photosynthesis > photophosphorylation > ATP synthase complex > assembly (3):
LOC4325906, LOC4347667, LOC_Os03g55164
